Multi-process regulation > circadian clock system
Vanilla planifolia, MapMan bin assignment (PLAZA 5.0)

Identifier: 27.1
Parent bin: Multi-process regulation
Child terms with annotated genes: Multi-process regulation > circadian clock system > core oscillator protein (LHY/CCA1) (3); Multi-process regulation > circadian clock system > transcriptional CCA1 coregulator (CSU4) (1); Multi-process regulation > circadian clock system > evening oscillator protein (TOC1) (1); Multi-process regulation > circadian clock system > time-of-day-dependent expressed repressor (PRR) (5); Multi-process regulation > circadian clock system > morning element regulation (8); Multi-process regulation > circadian clock system > evening element regulation (18); Multi-process regulation > circadian clock system > circadian clock regulator (TIC) (6); Multi-process regulation > circadian clock system > circadian clock regulator (FIO1) (1); Multi-process regulation > circadian clock system > light-dependent circadian clock regulator (XCT) (1)

Multi-process regulation > circadian clock system > core oscillator protein (LHY/CCA1) (3):
HPP92_002735, HPP92_020743, HPP92_020838

Multi-process regulation > circadian clock system > transcriptional CCA1 coregulator (CSU4) (1):
- HPP92_000346

Multi-process regulation > circadian clock system > evening oscillator protein (TOC1) (1):
- HPP92_009069

Multi-process regulation > circadian clock system > time-of-day-dependent expressed repressor (PRR) (5):
HPP92_007236 HPP92_009038 HPP92_013904 HPP92_023077 HPP92_025436

Multi-process regulation > circadian clock system > morning element regulation (8):
HPP92_000343, HPP92_005059, HPP92_006995, HPP92_008576, HPP92_014772, HPP92_018440, HPP92_023103, HPP92_025269

Multi-process regulation > circadian clock system > evening element regulation (18):
- HPP92_000742
- HPP92_005218
- HPP92_007987
- HPP92_012065
- HPP92_012071
- HPP92_012100
- HPP92_012740
- HPP92_013086
- HPP92_013972
- HPP92_019841
- HPP92_021126
- HPP92_023460
- HPP92_023471
- HPP92_024331
- HPP92_024781
- HPP92_025635
- HPP92_026787
- HPP92_027842

Multi-process regulation > circadian clock system > circadian clock regulator (TIC) (6):
HPP92_024870, HPP92_006103, HPP92_024374, HPP92_027911, HPP92_027912, HPP92_024476

Multi-process regulation > circadian clock system > circadian clock regulator (FIO1) (1):
HPP92_014019

Multi-process regulation > circadian clock system > light-dependent circadian clock regulator (XCT) (1):
HPP92_028582
